ADP-L-glycero-beta-D-manno-heptose biosynthesis in Yersinia enterocolitica subsp. palearctica Y11

Class: Nucleotide-sugar biosynthesis. Proteins placed by automatic annotation (unreviewed entries).

Sub-pathway: ADP-L-glycero-beta-D-manno-heptose from D-glycero-beta-D-manno-heptose 7-phosphate
Step 1 of 4: D-glycero-beta-D-manno-heptose-7-phosphate kinase (EC 2.7.1.167); D-glycero-beta-D-manno-heptose 1-phosphate adenylyltransferase (EC 2.7.7.70). Genes: hldE (Y11_24981, A0A0H3NR33)
  D-glycero-beta-D-manno-heptose 7-phosphate + ATP = D-glycero-beta-D-manno-heptose 1,7-bisphosphate + ADP + H(+) [RHEA:27473]
  D-glycero-beta-D-manno-heptose 1-phosphate + ATP + H(+) = ADP-D-glycero-beta-D-manno-heptose + diphosphate [RHEA:27465]
Step 4 of 4: ADP-glyceromanno-heptose 6-epimerase (EC 5.1.3.20). Genes: hldD (Y11_28891, A0A0H3NQD0)
  ADP-D-glycero-beta-D-manno-heptose = ADP-L-glycero-beta-D-manno-heptose [RHEA:17577]
